Pathway: Tryptophan metabolism - Brachypodium distachyon (stiff brome)
KEGG pathway bdi00380
Organism: Brachypodium distachyon (stiff brome) (Eukaryotes > Plants > Monocots > Grass family)
Genes are placed on KEGG's reference pathway by orthology. The organism may not use every step.
Class: Metabolism > Amino acid metabolism

[Melatonin biosynthesis, plants, tryptophan => serotonin => melatonin (module M00936, complete in this genome)]
1) L-Tryptophan => Tryptamine. L-Tryptophan <=> Tryptamine + CO2 (R00685, EC 4.1.1.105, 4.1.1.28). Catalysed by aromatic-L-amino-acid/L-tryptophan decarboxylase: 100822828, 100832473, 100832786, 100833411, 100833475, 100833712, 112271623.
2) Tryptamine => Serotonin. Tryptamine + [Reduced NADPH---hemoprotein reductase] + Oxygen <=> Serotonin + [Oxidized NADPH---hemoprotein reductase] + H2O (R12659, EC 1.14.14.186). Catalysed by tryptamine 5-hydroxylase: 100841584.
3) Serotonin => N-Acetylserotonin. Acetyl-CoA + Serotonin <=> CoA + N-Acetylserotonin (R02911, EC 2.3.1.87). Catalysed by aralkylamine N-acetyltransferase: 100837085, 100846403.
4) N-Acetylserotonin => Melatonin. S-Adenosyl-L-methionine + N-Acetylserotonin <=> S-Adenosyl-L-homocysteine + Melatonin (R03130, EC 2.1.1.4). Catalysed by acetylserotonin O-methyltransferase, plant: 100827387.

[Further reactions]
5-Hydroxy-L-tryptophan => Serotonin. 5-Hydroxy-L-tryptophan <=> Serotonin + CO2 (R02701, EC 4.1.1.28). Catalysed by aromatic-L-amino-acid/L-tryptophan decarboxylase: 100822828, 100832473, 100832786, 100833411, 100833475, 100833712, 112271623.
3-Hydroxyanthranilate => Cinnavalininate. 2 3-Hydroxyanthranilate + 4 Oxygen <=> Cinnavalininate + 2 Superoxide + 2 Hydrogen peroxide + 2 H+ (R02670, EC 1.11.1.6). Catalysed by catalase: 100826491, 100839582, 100846426.
Indole-3-acetate => 2-Oxoindole-3-acetate. Indole-3-acetate + 2-Oxoglutarate + Oxygen <=> 2-Oxoindole-3-acetate + Succinate + CO2 (R12501, EC 1.14.11.-). Catalysed by 2-oxoglutarate-dependent dioxygenase: 100840988.
Indole-3-acetaldehyde => Indole-3-acetate. Indole-3-acetaldehyde + NAD+ + H2O <=> Indole-3-acetate + NADH + H+ (R02678, EC 1.2.1.3). Catalysed by aldehyde dehydrogenase (NAD+): 100824147, 100827821, 100833155, 100835945, 100836459, 100845463, 104584764; aldehyde dehydrogenase family 7 member A1: 100831288.
Indole-3-acetaldehyde => Indole-3-acetate. Indole-3-acetaldehyde + Oxygen + H2O <=> Indole-3-acetate + Hydrogen peroxide (R02681, EC 1.2.3.7). Catalysed by indole-3-acetaldehyde oxidase: 100822277, 100822898, 100836900.
Indolepyruvate => Indole-3-acetate. Indolepyruvate + NADPH + H+ + Oxygen <=> Indole-3-acetate + NADP+ + H2O + CO2 (R10181, EC 1.14.13.168). Catalysed by indole-3-pyruvate monooxygenase: 100823136, 100823224, 100823954, 100828878, 100829475, 100832029, 100835258, 100835457, 100836070, 100836237, 100836541, 100837162, 100837373, 100839448, 100839609, 100845109.
Indolepyruvate => L-Tryptophan. L-Methionine + Indolepyruvate <=> 4-Methylthio-2-oxobutanoic acid + L-Tryptophan (R12055, EC 2.6.1.-). Catalysed by aromatic aminotransferase: 100840219.
(Indol-3-yl)acetamide => Indole-3-acetate. (Indol-3-yl)acetamide + H2O <=> Indole-3-acetate + Ammonia (R03096, EC 3.5.1.4). Catalysed by amidase: 100835116, 100837646, 100844843.
L-Tryptophan => Indolepyruvate. L-Tryptophan + Pyruvate <=> Indolepyruvate + L-Alanine (R10180, EC 2.6.1.99). Catalysed by L-tryptophan---pyruvate aminotransferase: 100824596, 100838076.
2-Oxoadipate => Glutaryl-CoA. 2-Oxoadipate + CoA + NAD+ <=> Glutaryl-CoA + CO2 + NADH + H+ (R01933, EC 1.2.1.-). Catalysed by dihydrolipoyl dehydrogenase: 100823154, 100826755, 100830109, 100837564; 2-oxoglutarate dehydrogenase E2 component (dihydrolipoamide succinyltransferase): 100824660.
Crotonoyl-CoA => (S)-3-Hydroxybutanoyl-CoA. (S)-3-Hydroxybutanoyl-CoA <=> Crotonoyl-CoA + H2O (R03026, EC 4.2.1.17). Catalysed by enoyl-CoA hydratase: 100829229.
Acetoacetyl-CoA => Acetyl-CoA. 2 Acetyl-CoA <=> CoA + Acetoacetyl-CoA (R00238, EC 2.3.1.9). Catalysed by acetyl-CoA C-acetyltransferase: 100822502, 100836749.
5-Hydroxykynurenine => 5-Hydroxykynurenamine. 5-Hydroxykynurenamine + CO2 <=> 5-Hydroxykynurenine (R04909, EC 4.1.1.28). Catalysed by aromatic-L-amino-acid/L-tryptophan decarboxylase: 100822828, 100832473, 100832786, 100833411, 100833475, 100833712, 112271623.
5-Hydroxyindoleacetaldehyde => 5-Hydroxyindoleacetate. 5-Hydroxyindoleacetaldehyde + NAD+ + H2O <=> 5-Hydroxyindoleacetate + H+ + NADH (R04903, EC 1.2.1.3). Catalysed by aldehyde dehydrogenase (NAD+): 100824147, 100827821, 100833155, 100835945, 100836459, 100845463, 104584764; aldehyde dehydrogenase family 7 member A1: 100831288.

[Modules complete in this genome]
Melatonin biosynthesis, plants, tryptophan => serotonin => melatonin (M00936)
